Monoterpenoid biosynthesis - Brachypodium distachyon (stiff brome)
KEGG pathway bdi00902
Organism: Brachypodium distachyon (stiff brome) (Eukaryotes > Plants > Monocots > Grass family)
The steps and any description are KEGG's general ones. This genome's genes are matched to them by orthology.
Class: Metabolism > Metabolism of terpenoids and polyketides

Monoterpenoids (C10 terpenoids) are a group of terpenoids consisting of two isoprene units. They are derived from geranyl diphosphate (GPP). Most monoterpenoids are volatile oils with highly distinctive aromas and flavors, such as essential oils, turpentine, and oleoresins of coniferous plants. This map shows some examples. The monoterpene ketone l-menthone is specifically converted to l-menthol and d-neomenthol in mature peppermint leaves. The iridoids constitute a family of highly oxygenated monoterpenes, mixtures of which are present in many medicinal plants, such as valerian. They are derived from geraniol or nerol via oxidation of a terminal methyl group. The cyclopentane ring of loganin can itself be cleaved in a further P450-dependent step, leading to secologanin, which provides the carbon skeleton for many powerfully bioactive secondary metabolites of indole alkaloids.

Reactions:
  (-)-Menthone => (+)-Neomenthol. (+)-Neomenthol + NADP+ <=> (-)-Menthone + NADPH + H+ (R02548, EC 1.1.1.208). Catalysed by (+)-neomenthol dehydrogenase: 100832686, 100837839, 100838437, 100839967, 104583414, 112269522, 112269524.
  Geranyl diphosphate => (+)-Linalool. Geranyl diphosphate + H2O <=> (+)-Linalool + Diphosphate (R07631, EC 4.2.3.25). Catalysed by (3S)-linalool synthase: 100823591.
